Vesicle trafficking > exocytic trafficking > Exocyst complex
Solanum lycopersicum, MapMan bin assignment (MapMan store resource 539)

Identifier: 22.4.1
Parent bin: Vesicle trafficking > exocytic trafficking
Child terms with annotated genes: Vesicle trafficking > exocytic trafficking > Exocyst complex > component EXO70 (22); Vesicle trafficking > exocytic trafficking > Exocyst complex > component SEC3 (2); Vesicle trafficking > exocytic trafficking > Exocyst complex > component SEC5 (2); Vesicle trafficking > exocytic trafficking > Exocyst complex > component SEC6 (1); Vesicle trafficking > exocytic trafficking > Exocyst complex > component SEC8 (1); Vesicle trafficking > exocytic trafficking > Exocyst complex > component SEC10 (6); Vesicle trafficking > exocytic trafficking > Exocyst complex > component SEC15 (2); Vesicle trafficking > exocytic trafficking > Exocyst complex > component EXO84 (4)

Vesicle trafficking > exocytic trafficking > Exocyst complex > component EXO70 (22):
LOC101243736, LOC101249131, LOC101253481, LOC101253690, LOC101255283, LOC101256188, LOC101256487, LOC101256959, LOC101260696, LOC101260888, LOC101261092, LOC101261477, LOC101261607, LOC101263885, LOC101265644, LOC101265934, LOC544143, LOC778219, Solyc03g122240, Solyc04g009740, Solyc08g069100, Solyc09g005840

Vesicle trafficking > exocytic trafficking > Exocyst complex > component SEC3 (2):
LOC101268171, Solyc07g025170

Vesicle trafficking > exocytic trafficking > Exocyst complex > component SEC5 (2):
- LOC101266933 (exocyst complex component SEC5A)
- Solyc12g056520

Vesicle trafficking > exocytic trafficking > Exocyst complex > component SEC6 (1):
LOC101261809

Vesicle trafficking > exocytic trafficking > Exocyst complex > component SEC8 (1):
LOC101268446

Vesicle trafficking > exocytic trafficking > Exocyst complex > component SEC10 (6):
Solyc10g019130, Solyc10g019100, Solyc10g019140, Solyc10g019110, Solyc11g050710, LOC101251163

Vesicle trafficking > exocytic trafficking > Exocyst complex > component SEC15 (2):
- LOC101268139 (exocyst complex component SEC15B)
- Solyc12g096290

Vesicle trafficking > exocytic trafficking > Exocyst complex > component EXO84 (4):
- LOC101253747 (exocyst complex component EXO84C)
- LOC101264715 (exocyst complex component EXO84A)
- LOC101266009 (exocyst complex component EXO84B)
- Solyc09g072720
